# Glycine, serine and threonine metabolism - Pleionea litopenaei
KEGG pathway plei00260
Organism: Pleionea litopenaei (Prokaryotes > Bacteria > other Gammaproteobacteria > Pleionea)
The steps and any description are KEGG's general ones. This genome's genes are matched to them by orthology.
Class: Metabolism > Amino acid metabolism

Serine is derived from 3-phospho-D-glycerate, an intermediate of glycolysis, and glycine is derived from serine. Threonine is an essential amino acid, which animals cannot synthesize. In bacteria and plants, threonine is derived from aspartate.

[Threonine biosynthesis, aspartate => homoserine => threonine (module M00018, complete in this genome)]
Step 1: L-Aspartate => 4-Phospho-L-aspartate. ATP + L-Aspartate <=> ADP + 4-Phospho-L-aspartate (R00480, EC 2.7.2.4). Catalysed by aspartate kinase: Q9312_10005; bifunctional aspartokinase / homoserine dehydrogenase 1: thrA (Q9312_16900); bifunctional aspartokinase / homoserine dehydrogenase 2: metL (Q9312_10760); bifunctional diaminopimelate decarboxylase / aspartate kinase: Q9312_00625.
Step 2: 4-Phospho-L-aspartate => L-Aspartate 4-semialdehyde. L-Aspartate 4-semialdehyde + Orthophosphate + NADP+ <=> 4-Phospho-L-aspartate + NADPH + H+ (R02291, EC 1.2.1.11). Catalysed by aspartate-semialdehyde dehydrogenase: Q9312_01960.
Step 3: L-Aspartate 4-semialdehyde <=> L-Homoserine. L-Homoserine + NAD+ <=> L-Aspartate 4-semialdehyde + NADH + H+ (R01773, EC 1.1.1.3). Catalysed by bifunctional aspartokinase / homoserine dehydrogenase 1: thrA; bifunctional aspartokinase / homoserine dehydrogenase 2: metL. Alternatively: L-Homoserine + NADP+ <=> L-Aspartate 4-semialdehyde + NADPH + H+ (R01775, EC 1.1.1.3). Catalysed by bifunctional aspartokinase / homoserine dehydrogenase 1: thrA; bifunctional aspartokinase / homoserine dehydrogenase 2: metL.
Step 4: L-Homoserine => O-Phospho-L-homoserine. ATP + L-Homoserine <=> ADP + O-Phospho-L-homoserine (R01771, EC 2.7.1.39). Catalysed by homoserine kinase: thrB (Q9312_16895).
Step 5: O-Phospho-L-homoserine => L-Threonine. O-Phospho-L-homoserine + H2O <=> L-Threonine + Orthophosphate (R01466, EC 4.2.3.1). Catalysed by threonine synthase: thrC (Q9312_00620).

[Serine biosynthesis, glycerate-3P => serine (module M00020, complete in this genome)]
Step 1: 3-Phospho-D-glycerate <=> 3-Phosphonooxypyruvate. 3-Phospho-D-glycerate + NAD+ <=> 3-Phosphonooxypyruvate + NADH + H+ (R01513, EC 1.1.1.95). Catalysed by D-3-phosphoglycerate dehydrogenase / 2-oxoglutarate reductase: serA (Q9312_13375).
Step 2: 3-Phosphonooxypyruvate <=> O-Phospho-L-serine. O-Phospho-L-serine + 2-Oxoglutarate <=> 3-Phosphonooxypyruvate + L-Glutamate (R04173, EC 2.6.1.52). Catalysed by phosphoserine aminotransferase: serC (Q9312_18660).
Step 3: O-Phospho-L-serine => L-Serine. O-Phospho-L-serine + H2O <=> L-Serine + Orthophosphate (R00582, EC 3.1.3.3). Catalysed by phosphoserine phosphatase: serB (Q9312_08855).

[Glycine cleavage system (module M00621, complete in this genome)]
Step 1: Glycine + Lipoylprotein <=> [Protein]-S8-aminomethyldihydrolipoyllysine + CO2 (R03425, EC 1.4.4.2). Catalysed by glycine cleavage system P protein (glycine dehydrogenase): gcvP (Q9312_11335).
Step 2: [Protein]-S8-aminomethyldihydrolipoyllysine + Tetrahydrofolate <=> Dihydrolipoylprotein + 5,10-Methylenetetrahydrofolate + Ammonia (R04125, EC 2.1.2.10). Catalysed by glycine cleavage system T protein (aminomethyltransferase): gcvT (Q9312_11325).
Step 3: Dihydrolipoylprotein => Lipoylprotein. Dihydrolipoylprotein + NAD+ <=> Lipoylprotein + NADH + H+ (R03815, EC 1.8.1.4). Catalysed by dihydrolipoyl dehydrogenase: lpdA (Q9312_06985).
Step 4: From the substrate of step 2: Glycine + Tetrahydrofolate => Ammonia + 5,10-Methylenetetrahydrofolate. Glycine + Tetrahydrofolate + NAD+ <=> 5,10-Methylenetetrahydrofolate + Ammonia + CO2 + NADH + H+ (R01221, EC 1.4.1.27). Catalysed by glycine cleavage system P protein (glycine dehydrogenase): gcvP; dihydrolipoyl dehydrogenase: lpdA; glycine cleavage system T protein (aminomethyltransferase): gcvT; glycine cleavage system H protein: gcvH (Q9312_11330).

[Cysteine biosynthesis, homocysteine + serine => cysteine (module M00338, complete in this genome)]
Step 1: L-Serine + L-Homocysteine => L-Cystathionine. L-Serine + L-Homocysteine <=> L-Cystathionine + H2O (R01290, EC 4.2.1.22). Catalysed by cystathionine beta-synthase: Q9312_04690.
Step 2: L-Cystathionine <=> L-Cysteine. L-Cystathionine + H2O <=> L-Cysteine + Ammonia + 2-Oxobutanoate (R01001, EC 4.4.1.1). Catalysed by cystathionine gamma-lyase: Q9312_04685, Q9312_17495.

[Further reactions]
Glycine <=> L-Serine. 5,10-Methylenetetrahydrofolate + Glycine + H2O <=> Tetrahydrofolate + L-Serine (R00945, EC 2.1.2.1). Catalysed by glycine hydroxymethyltransferase: glyA (Q9312_15710).
L-Serine => Pyruvate. L-Serine <=> Pyruvate + Ammonia (R00220, EC 4.3.1.17, 4.3.1.19). Catalysed by L-serine dehydratase: Q9312_04280; threonine dehydratase: Q9312_12660.
L-Threonine <=> Glycine. L-Threonine <=> Glycine + Acetaldehyde (R00751, EC 4.1.2.48). Catalysed by threonine aldolase: ltaE (Q9312_02405).
Glycine <=> L-2-Amino-3-oxobutanoic acid. Acetyl-CoA + Glycine <=> CoA + L-2-Amino-3-oxobutanoic acid (R00371, EC 2.3.1.29). Catalysed by glycine C-acetyltransferase: Q9312_14415.
Glycine <=> L-Allothreonine. L-Allothreonine <=> Glycine + Acetaldehyde (R06171, EC 4.1.2.48). Catalysed by threonine aldolase: ltaE.
L-Threonine => 2-Oxobutanoate. L-Threonine <=> 2-Oxobutanoate + Ammonia (R00996, EC 4.3.1.19). Catalysed by threonine dehydratase: Q9312_12660.
L-Threonine => L-2-Amino-3-oxobutanoic acid. L-Threonine + NAD+ <=> L-2-Amino-3-oxobutanoic acid + NADH + H+ (R01465, EC 1.1.1.103). Catalysed by threonine 3-dehydrogenase: tdh (Q9312_14420).
L-Serine <=> D-Serine (R00589, EC 5.1.1.10). Catalysed by amino-acid racemase: Q9312_09760.
L-Serine => L-Cysteine. L-Serine + Hydrogen sulfide <=> L-Cysteine + H2O (R00891, EC 4.2.1.22). Catalysed by cystathionine beta-synthase: Q9312_04690.
L-Serine => Phosphatidylserine. CDP-diacylglycerol + L-Serine <=> CMP + Phosphatidylserine (R01800, EC 2.7.8.8). Catalysed by CDP-diacylglycerol---serine O-phosphatidyltransferase: pssA (Q9312_05485).
L-Serine => L-Tryptophan. L-Serine + Indoleglycerol phosphate <=> L-Tryptophan + D-Glyceraldehyde 3-phosphate + H2O (R02722, EC 4.2.1.20). Catalysed by tryptophan synthase alpha chain: trpA (Q9312_00395); tryptophan synthase beta chain: trpB (Q9312_00390).
D-Glycerate <=> Hydroxypyruvate. D-Glycerate + NAD+ <=> Hydroxypyruvate + NADH + H+ (R01388, EC 1.1.1.29). Catalysed by glycerate dehydrogenase: Q9312_13045.
D-Glycerate => 2-Phospho-D-glycerate. D-Glycerate + ATP <=> 2-Phospho-D-glycerate + ADP (R08572, EC 2.7.1.165). Catalysed by glycerate 2-kinase: Q9312_00745.
2-Phospho-D-glycerate <=> 3-Phospho-D-glycerate (R01518, EC 5.4.2.11, 5.4.2.12). Catalysed by 2,3-bisphosphoglycerate-independent phosphoglycerate mutase: gpmI (Q9312_11215); 2,3-bisphosphoglycerate-dependent phosphoglycerate mutase: Q9312_12680.

[Compounds on the reference map, across all species]
CO2; Ammonia; Pyruvate; Glycine; Glyoxylate; L-Aspartate; L-Serine; L-Tryptophan; L-Cysteine; Tetrahydrofolate; 2-Oxobutanoate; Choline; 5,10-Methylenetetrahydrofolate; Hydroxypyruvate; L-Threonine; 3-Phospho-D-glycerate; Sarcosine; D-Glycerate; L-Homoserine; Creatine; 5-Aminolevulinate; L-Aspartate 4-semialdehyde; Methylglyoxal; Betaine aldehyde; Guanidinoacetate; 2-Phospho-D-glycerate; Betaine; D-Serine; 1,3-Diaminopropane; O-Phospho-L-serine; N,N-Dimethylglycine; O-Phospho-L-homoserine; [Protein]-S8-aminomethyldihydrolipoyllysine; Aminoacetone; Lipoylprotein; L-Cystathionine; Phosphatidylserine; Dihydrolipoylprotein; 4-Phospho-L-aspartate; (R)-1-Aminopropan-2-ol; 3-Phosphonooxypyruvate; L-2,4-Diaminobutanoate; L-2-Amino-3-oxobutanoic acid; L-Allothreonine; Ectoine; N(gamma)-Acetyldiaminobutyrate; 5-Hydroxyectoine; N(alpha)-Acetyl-L-2,4-diaminobutyrate; (2S,3S)-2-Acetamido-3-hydroxy-4-aminobutyrate; 4-Amino-L-allothreonine

[Modules complete in this genome]
Serine biosynthesis, glycerate-3P => serine (M00020)
Cysteine biosynthesis, homocysteine + serine => cysteine (M00338)
Threonine biosynthesis, aspartate => homoserine => threonine (M00018)
Glycine cleavage system (M00621)

[Related pathways]
Glycolysis / Gluconeogenesis; Citrate cycle (TCA cycle); Purine metabolism; Alanine, aspartate and glutamate metabolism; Cysteine and methionine metabolism; Valine, leucine and isoleucine biosynthesis; Lysine biosynthesis; Arginine and proline metabolism; Cyanoamino acid metabolism; D-Amino acid metabolism; Glycerophospholipid metabolism; Sphingolipid metabolism; Pyruvate metabolism; Glyoxylate and dicarboxylate metabolism; Propanoate metabolism; Methane metabolism; Porphyrin metabolism; Sulfur metabolism
